MapMan bin: Lipid metabolism > fatty acid biosynthesis > acetyl-CoA carboxylation > polymeric acetyl-CoA carboxylase complex > BC-BCCP-BADC subcomplex > biotin carboxylase subunit (BC)
Species: Davidia involucrata
Database: MapMan bin assignment (PLAZA 5.0)
Identifier: 5.1.3.2.3.1
Parent bin: Lipid metabolism > fatty acid biosynthesis > acetyl-CoA carboxylation > polymeric acetyl-CoA carboxylase complex > BC-BCCP-BADC subcomplex

Genes assigned to this bin (2):
- Dinv07496
- Dinv17652
